Organism: Trochodendron aralioides
Source: MapMan bin assignment (PLAZA 5.0)

Genes assigned to this bin (7):
TAR369G0515, TAR376G0715, TAR622G0310, TAR622G1088, TAR623G0868, TAR628G1382, TAR636G1615

MapMan bin: Phytohormone action > auxin > transport > auxin efflux transporter (PILS)
Identifier: 11.2.4.2
Parent bin: Phytohormone action > auxin > transport
